Translation factors in Oceanisphaera profunda SM1222

Genome GCF_002157895.1 (Gammaproteobacteria); 13 of 21 orthologous groups present.

- SUI1, Translation initiation factor 1 (eIF-1/SUI1) (COG0023): CBP31_RS01665 (WP_087034581.1, 105 aa)
- TufA, Translation elongation factor EF-Tu, a GTPase (COG0050): CBP31_RS05475 (WP_087035258.1, 394 aa)
- Pth, Peptidyl-tRNA hydrolase (COG0193; EC 3.1.1.29): CBP31_RS12260 (WP_087037679.1, 198 aa)
- PrfA, Protein chain release factor RF1 (COG0216): CBP31_RS12300 (WP_087037695.1, 361 aa)
- Efp, Translation elongation factor P (EF-P)/translation initiation factor 5A (eIF-5A) (COG0231): CBP31_RS09325 (WP_087036648.1, 189 aa), CBP31_RS10930 (WP_087037225.1, 188 aa)
- Tsf, Translation elongation factor EF-Ts (COG0264): CBP31_RS03245 (WP_087034846.1, 293 aa)
- InfC, Translation initiation factor IF-3 (COG0290): CBP31_RS00160 (WP_087034323.1, 180 aa)
- InfA, Translation initiation factor IF-1 (COG0361): CBP31_RS13415 (WP_007419779.1, 72 aa)
- FusA, Translation elongation factor EF-G, a GTPase (COG0480): CBP31_RS05480 (WP_087035260.1, 700 aa), CBP31_RS11865 (WP_227875218.1, 698 aa)
- InfB, Translation initiation factor IF-2, a GTPase (COG0532): CBP31_RS13610 (WP_087038192.1, 899 aa)
- PrfB, Protein chain release factor PrfB (COG1186): CBP31_RS04745 (WP_087035107.1, 138 aa), CBP31_RS04890 (WP_151898781.1, 365 aa)
- SelB, Selenocysteine-specific translation elongation factor SelB (COG3276): CBP31_RS05150 (WP_087035173.1, 637 aa)
- PrfC, Peptide chain release factor RF-3 (COG4108): CBP31_RS10655 (WP_087037136.1, 529 aa)
Not found in this genome: SUI2 (COG1093), GCD2 (COG1184), eRF1 (COG1503), GCD7 (COG1601), TIF6 (COG1976), EFB1 (COG2092), TEF1 (COG5256), GCD11 (COG5257)
